Tyrosine, Tryptophan, and Phenylalanine Metabolism in Leptospira meyeri serovar Hardjo str Went 5
Subsystem of EMBL GEMs Leptospira meyeri serovar Hardjo str Went 5, a genome-scale metabolic model of Leptospira meyeri serovar Hardjo str Went 5. It holds 21 reactions and 24 genes.
The model file names no subsystems; reactions are grouped by the subsystem or pathway that their identifiers have in BiGG, VMH, KEGG or MetaCyc, so a group may be only a fragment of its pathway.

reaction | equation | compartment | EC | gene rule | PMID
DDPA: 3-deoxy-D-arabino-heptulosonate 7-phosphate synthetase | D-Erythrose 4-phosphate + H2O + Phosphoenolpyruvate → 2-Dehydro-3-deoxy-D-arabino-heptonate 7-phosphate + Phosphate | cytosol | 2.5.1.54 | CLV96_RS09640 [WP_004784581_1] | -
DHQS: 3-dehydroquinate synthase | 2-Dehydro-3-deoxy-D-arabino-heptonate 7-phosphate → 3-Dehydroquinate + Phosphate | cytosol | 4.2.3.4 | aroB [WP_004786949_1] | -
DHQTi: 3-dehydroquinate dehydratase, irreversible | 3-Dehydroquinate → 3-Dehydroshikimate + H2O | cytosol | 4.2.1.10 | CLV96_RS11380 [WP_004787494_1] | -
SHK3Dr: Shikimate dehydrogenase | 3-Dehydroshikimate + H+ + NADPH ⇌ NADP+ + Shikimate | cytosol | 1.1.1.282 | CLV96_RS06875 [WP_004786034_1] | -
SHKK: Shikimate kinase | ATP + Shikimate → ADP + H+ + Shikimate 5-phosphate | cytosol | 2.7.1.71 | CLV96_RS15080 [WP_004788050_1] | -
PSCVT: 3-phosphoshikimate 1-carboxyvinyltransferase | Phosphoenolpyruvate + Shikimate 5-phosphate ⇌ 5-O-(1-Carboxyvinyl)-3-phosphoshikimate + Phosphate | cytosol | 2.5.1.19 | aroA [WP_035983361_1] | -
CHORS: Chorismate synthase | 5-O-(1-Carboxyvinyl)-3-phosphoshikimate → Chorismate + Phosphate | cytosol | 4.2.3.5 | aroC [WP_004784369_1] | -
ANS: Anthranilate synthase | Chorismate + L-Glutamine → Anthranilate + L-Glutamate + H+ + Pyruvate | cytosol | 4.1.3.27 | CLV96_RS10865 [WP_004785290_1] or CLV96_RS10870 [WP_004786906_1] or trpD [WP_004788396_1] or (CLV96_RS10865 [WP_004785290_1] and CLV96_RS10870 [WP_004786906_1]) | -
ANPRT: Anthranilate phosphoribosyltransferase | Anthranilate + 5-Phospho-alpha-D-ribose 1-diphosphate → Diphosphate + N-(5-Phospho-D-ribosyl)anthranilate | cytosol | 2.4.2.18 | CLV96_RS10870 [WP_004786906_1] or trpD [WP_004788396_1] | -
PRAIi: Phosphoribosylanthranilate isomerase (irreversible) | N-(5-Phospho-D-ribosyl)anthranilate → 1-(2-Carboxyphenylamino)-1-deoxy-D-ribulose 5-phosphate | cytosol | 5.3.1.24 | CLV96_RS06890 [WP_004784703_1] or trpC [WP_004788940_1] | -
IGPS: Indole-3-glycerol-phosphate synthase | 1-(2-Carboxyphenylamino)-1-deoxy-D-ribulose 5-phosphate + H+ → C'-(3-Indolyl)-glycerol 3-phosphate + CO2 + H2O | cytosol | 4.1.1.48 | CLV96_RS10865 [WP_004785290_1] or trpC [WP_004788940_1] | -
TRPS1: Tryptophan synthase (indoleglycerol phosphate) | C'-(3-Indolyl)-glycerol 3-phosphate + L-Serine → Glyceraldehyde 3-phosphate + H2O + L-Tryptophan | cytosol | 4.2.1.20 | trpB [WP_004784672_1] and trpA [WP_004785771_1] | -
TRPS3: Tryptophan synthase (indoleglycerol phosphate) | C'-(3-Indolyl)-glycerol 3-phosphate → Glyceraldehyde 3-phosphate + Indole | cytosol | 4.2.1.20 | trpA [WP_004785771_1] | -
TRPS2: Tryptophan synthase (indole) | Indole + L-Serine → H2O + L-Tryptophan | cytosol | 4.2.1.20 | trpB [WP_004784672_1] | -
PHETA1: Phenylalanine transaminase | 2-Oxoglutarate + L-Phenylalanine ⇌ L-Glutamate + Phenylpyruvate | cytosol | 2.6.1.9 | hisH [WP_004784418_1] or CLV96_RS05920 [WP_004785406_1] or CLV96_RS06500 [WP_004785511_1] or CLV96_RS16010 [WP_004786073_1] or CLV96_RS11015 [WP_004786088_1] or CLV96_RS16405 [WP_004787730_1] or hisC [WP_004788391_1] or WP_004788825.1 | -
TYRTA: Tyrosine transaminase | 2-Oxoglutarate + L-Tyrosine ⇌ 3-(4-Hydroxyphenyl)pyruvate + L-Glutamate | cytosol | 2.6.1.1, 2.6.1.5, 2.6.1.57 | hisH [WP_004784418_1] or CLV96_RS05920 [WP_004785406_1] or CLV96_RS06500 [WP_004785511_1] or CLV96_RS16010 [WP_004786073_1] or CLV96_RS16405 [WP_004787730_1] or hisC [WP_004788391_1] or WP_004788825.1 | -
IOR2b: Indolepyruvate ferredoxin oxidoreductase (phenylpyvurate) | CoA + Phenylpyruvate + Ferredoxin (oxidized form 4:2) ⇌ CO2 + H+ + Phenylacetyl-CoA + Ferredoxin (reduced form 4:2) | cytosol | - | - | -
IORb: Indolepyruvate ferredoxin oxidoreductase | CoA + Indolepyruvate + Ferredoxin (oxidized form 4:2) ⇌ CO2 + H+ + Ferredoxin (reduced form 4:2) + S-2-(indol-3-yl)acetyl-CoA | cytosol | - | - | -
CHORM: Chorismate mutase | Chorismate → Prephenate | cytosol | 5.4.99.5 | pheA [WP_004787692_1] | -
PPND: Prephenate dehydrogenase | NAD+ + Prephenate → 3-(4-Hydroxyphenyl)pyruvate + CO2 + NADH | cytosol | 1.3.1.12 | CLV96_RS16750 [WP_004787025_1] | -
PPNDH: Prephenate dehydratase | H+ + Prephenate → CO2 + H2O + Phenylpyruvate | cytosol | 4.2.1.91 | pheA [WP_004787692_1] | -